Xylariaceae sp. FL1272 v2.0 (XyFL1272_2)

Carbohydrate-active enzymes of this genome, by CAZy family (JGI protein ids).
Taxonomy ID: 2663376
Lineage: cellular organisms; Eukaryota; Opisthokonta; Fungi; Dikarya; Ascomycota; saccharomyceta; Pezizomycotina; leotiomyceta; sordariomyceta; Sordariomycetes; Xylariomycetidae; Xylariales; Xylariaceae; unclassified Xylariaceae
PMID: 34797921
Glycoside Hydrolases (GH) in 297 proteins; GlycosylTransferases (GT) in 103 proteins; Polysaccharide Lyases (PL) in 17 proteins; Carbohydrate Esterases (CE) in 31 proteins; Auxiliary Activitys (AA) in 115 proteins; Carbohydrate-Binding Modules (CBM) in 64 proteins

GH1 (1): 484922
GH2 (10): 490354; 373942; 493480; 521132; 426425; 114260; 170889; 418262; 482560; 515357
GH3 (13): 241295; 517530; 476424; 512135; 460299; 91465; 491690; 204304; 121182; 455583; 76903; 475331; 175104
GH5 (14): 518701; 261798; 457443; 477563; 497819; 494514; 395628; 497357; 433563; 107233; 496402; 501147; 281755; 502412
GH6 (1): 161775
GH7 (4): 170616; 169028; 168540; 130572
GH7+CBM1 (2): 468218; 500218
GH10 (1): 505485
GH10+CBM1 (1): 488985
GH11 (3): 494060; 493533; 388934
GH11+CBM1 (1): 482784
GH12 (3): 492151; 492057; 457861
GH13 (5): 516294; 426981; 476230; 454020; 117799
GH13+GH133 (1): 211215
GH15+CBM20 (2): 484715; 337504
GH16 (16): 310099; 485847; 418851; 61811; 167940; 289941; 310264; 519196; 485942; 217241; 13408; 496682; 61637; 17132; 499742; 29808
GH16+CBM18 (1): 482085
GH17 (6): 472162; 450759; 474102; 153882; 462383; 472647
GH18 (14): 514511; 516858; 486126; 489670; 453609; 322201; 29578; 490857; 371797; 330578; 496245; 514790; 506045; 370235
GH18+CBM1 (3): 319506; 388506; 466514
GH20 (3): 485002; 490545; 480773
GH23 (1): 507406
GH24 (1): 498030
GH25 (1): 504979
GH27 (2): 74054; 514425
GH27+CBM35 (1): 519340
GH28 (12): 516934; 227954; 490727; 488238; 513319; 301152; 51107; 519189; 478044; 396630; 477707; 252918
GH29 (2): 495986; 493018
GH30 (3): 512643; 504797; 509962
GH30+CBM1 (1): 494793
GH31 (6): 383452; 84531; 394127; 468175; 483272; 91535
GH32 (3): 96405; 263771; 369715
GH35 (4): 491696; 485318; 510467; 516539
GH36 (2): 490090; 403576
GH37 (1): 162662
GH38 (1): 450553
GH43 (8): 460573; 117724; 489387; 325973; 425915; 155278; 92740; 335268
GH43+CBM35 (2): 233522; 508770
GH43+CBM91 (2): 490297; 452521
GH43+CBMnc (2): 513554; 514900
GH43+GH43 (1): 368116
GH45 (2): 510323; 364430
GH47 (10): 462216; 471776; 69994; 461565; 466659; 36794; 460071; 275316; 261237; 515418
GH49 (1): 310402
GH51 (2): 455139; 463724
GH53 (1): 518260
GH54 (1): 519660
GH54+CBM42 (4): 506011; 156052; 153423; 284100
GH55 (7): 514417; 108762; 139370; 276649; 508497; 479930; 504194
GH62 (2): 489711; 472043
GH63 (1): 460789
GH64 (6): 447123; 453474; 85348; 476205; 364862; 514113
GH65 (1): 247696
GH67 (1): 490438
GH71 (4): 276281; 491971; 222848; 176767
GH72 (3): 358580; 244793; 402025
GH72+CBM43 (2): 492720; 510988
GH74+CBM1 (1): 452079
GH75 (1): 497094
GH76 (11): 490259; 502817; 38243; 515078; 457985; 517067; 505494; 495810; 474441; 425251; 61731
GH78 (5): 94452; 16746; 520157; 94550; 470395
GH79 (9): 161683; 487880; 469715; 459052; 388878; 321580; 454792; 357930; 511654
GH81 (1): 516497
GH81+CBM92 (1): 503052
GH88 (1): 511230
GH89 (1): 471670
GH92 (7): 478326; 497114; 457859; 492560; 374271; 238096; 453789
GH93 (2): 475164; 488232
GH94 (1): 169348
GH95 (2): 404940; 466268
GH105 (3): 453574; 495767; 363142
GH114 (1): 486111
GH115 (3): 456123; 496103; 451832
GH125 (3): 407921; 497894; 374771
GH127 (1): 503312
GH128 (7): 182707; 221286; 452805; 265213; 63147; 456663; 492174
GH131 (2): 488937; 508463
GH132 (2): 512611; 417222
GH135 (1): 94334
GH142 (1): 461727
GH142+CBM35 (1): 449799
GH146 (1): 495658
GH152 (1): 120973
GH154 (1): 460772
GHnc (7): 463932; 204413; 459738; 459006; 513091; 512996; 205587
GT1 (11): 484475; 203785; 352390; 225420; 477579; 494349; 28924; 492380; 519352; 459599; 514516
GT2 (15): 506052; 519070; 448377; 132276; 101674; 468103; 499797; 38360; 248262; 214986; 451329; 469285; 462213; 470410; 516098
GT3 (1): 509590
GT4 (6): 480900; 455066; 180961; 111068; 489673; 355573
GT8 (3): 467027; 461522; 486481
GT15 (6): 320600; 240096; 494209; 465008; 337146; 516375
GT20 (3): 234690; 490492; 236863
GT21 (1): 484156
GT22 (4): 5888; 286028; 30513; 143966
GT24 (1): 188875
GT31 (2): 494139; 113774
GT32 (3): 223372; 496754; 120748
GT33 (1): 126387
GT34 (2): 475778; 217153
GT35 (1): 482862
GT39 (3): 314906; 112316; 218160
GT41 (1): 496022
GT48 (1): 189083
GT50 (1): 455721
GT57 (2): 485407; 478615
GT58 (1): 489198
GT59 (1): 397461
GT62 (4): 147886; 99270; 492235; 497723
GT66 (1): 440136
GT69 (1): 418052
GT71 (2): 423807; 489786
GT76 (1): 485167
GT90 (7): 504198; 481778; 489893; 516657; 520922; 486005; 447041
GT91 (1): 517417
GT139 (1): 320651
GTnc (15): 351746; 129341; 453218; 473607; 450418; 310226; 481772; 491479; 450485; 477558; 132422; 420517; 221384; 162709; 500972
PL1 (7): 471798; 466266; 520356; 374017; 484317; 507906; 227098
PL3 (3): 471851; 484297; 492405
PL4 (3): 153087; 278625; 517566
PL7 (1): 322221
PL9 (1): 517141
PL26 (1): 458972
PL42 (1): 42351
CE1 (3): 377722; 513004; 511447
CE1+CBM1 (1): 178406
CE2 (1): 503235
CE3 (2): 513633; 301141
CE4 (3): 507942; 456475; 496567
CE5 (4): 43365; 461808; 155820; 514535
CE5+CBM1 (1): 482781
CE8 (3): 379286; 515728; 497005
CE9 (1): 491681
CE12 (3): 70526; 113275; 183954
CE15 (2): 482023; 499139
CE16 (2): 499683; 498479
CEnc (4): 494464; 479787; 92145; 515167
AA1 (17): 475761; 516276; 111743; 489301; 305154; 455798; 498334; 514294; 514107; 299031; 512438; 513461; 427086; 504117; 491411; 478784; 513711
AA2 (5): 473264; 464182; 215864; 515243; 260185
AA3 (44): 508660; 242701; 243605; 225278; 518899; 486146; 479400; 95950; 509031; 500563; 459021; 230165; 517309; 1620; 491075; 519722; 511152; 410808; 486750; 517409; 512030; 493419; 489366; 283709; 321026; 486291; 513365; 493053; 516715; 512461; 490915; 510501; 491067; 475135; 511199; 489891; 516345; 11938; 479318; 497160; 498658; 510533; 194155; 301479
AA4 (1): 445607
AA5 (2): 515678; 501952
AA6 (1): 388796
AA7 (1): 494741
AA8 (3): 514067; 353745; 452294
AA8+AA3 (1): 281725
AA8+AA3+CBM1 (1): 194296
AA9 (19): 505324; 462053; 402596; 520886; 471192; 446305; 506231; 492746; 453818; 342876; 473266; 460039; 92390; 517907; 490007; 502546; 519048; 518972; 465702
AA9+CBM1 (6): 79038; 364467; 83048; 467627; 365017; 299471
AA9+CBM18 (1): 493279
AA11 (4): 495722; 99399; 69255; 360080
AA12 (3): 240177; 182216; 60578
AA13+CBM20 (1): 496131
AA16 (3): 503842; 142001; 400959
CBM1 (1): 331615
CBM1+CE16 (1): 243062
CBM1+GH5 (3): 406008; 465050; 111650
CBM1+GH6 (1): 507225
CBM18+CBM18+GH18 (1): 341926
CBM18+GH16 (1): 505221
CBM18+GH18 (1): 487122
CBM21 (1): 493977
CBM48 (2): 509056; 462191
CBM48+GH13 (1): 463588
CBM50 (4): 495567; 404025; 496688; 481676
CBM50+CBM18+GH18 (1): 489709
CBM50+CBM50 (1): 437350
CBM50+CBM50+CBM50 (2): 520149; 59444
CBM50+CBM50+CBM50+CBM50 (1): 341918
CBM63 (1): 343621
CBM66 (1): 335269
CBMnc (1): 194960